# Plant reproduction > flowering > photoperiod pathway

Organism: Manihot esculenta
Source: MapMan bin assignment (MapMan store resource 540)

Plant reproduction > flowering > photoperiod pathway > floral promoter (CONSTANS) (7):
LOC110604729, LOC110611423, LOC110630890, LOC110600274, LOC110603966, LOC110622624, LOC110618040

Plant reproduction > flowering > photoperiod pathway > transcriptional co-activator (FBH) (6):
LOC110623921, LOC110619213, LOC110622047, LOC110617368, LOC110630743, LOC110620023

Identifier: 28.1.1
Parent bin: Plant reproduction > flowering
Child terms with annotated genes: Plant reproduction > flowering > photoperiod pathway > floral promoter (CONSTANS) (7); Plant reproduction > flowering > photoperiod pathway > transcriptional co-activator (FBH) (6)
